Organism: Chitinophaga agrisoli. Proteins placed by automatic annotation (unreviewed entries).

Member: cysteine desulfurase (EC 2.8.1.7). Genes: iscS (F0L74_00620, A0A5B2W4Z8)
  (sulfur carrier)-H + L-cysteine = (sulfur carrier)-SH + L-alanine [RHEA:43892]

Pathway: iron-sulfur cluster biosynthesis (cofactor biosynthesis) in Chitinophaga agrisoli.
